Pentose phosphate pathway in Marinitoga piezophila KA3
Subsystem of EMBL GEMs Marinitoga piezophila KA3, a genome-scale metabolic model of Marinitoga piezophila KA3. It holds 9 reactions and 8 genes.
The model file names no subsystems; reactions are grouped by the subsystem or pathway that their identifiers have in BiGG, VMH, KEGG or MetaCyc, so a group may be only a fragment of its pathway.

1. Glucose 6-phosphate dehydrogenase (G6PDH2r), EC 1.1.1.49
   D-Glucose 6-phosphate + NADP+ ⇌ 6-phospho-D-glucono-1,5-lactone + H+ + NADPH  (cytosol)

2. 6-phosphogluconolactonase (PGL), EC 3.1.1.31
   6-phospho-D-glucono-1,5-lactone + H2O → 6-Phospho-D-gluconate + H+  (cytosol)
   Genes: WP_014297032.1

3. Ribose-5-phosphate isomerase (RPI), EC 5.3.1.6
   Alpha-D-Ribose 5-phosphate ⇌ D-Ribulose 5-phosphate  (cytosol)
   Genes: WP_014297393.1

4. Ribulose 5-phosphate 3-epimerase (RPE), EC 5.1.3.1
   D-Ribulose 5-phosphate ⇌ D-Xylulose 5-phosphate  (cytosol)
   Genes: WP_014296294.1

5. Transketolase (TKT1), EC 2.2.1.1
   Alpha-D-Ribose 5-phosphate + D-Xylulose 5-phosphate ⇌ Glyceraldehyde 3-phosphate + Sedoheptulose 7-phosphate  (cytosol)
   Genes: WP_014296300.1

6. Transaldolase (TALA), EC 2.2.1.2
   Glyceraldehyde 3-phosphate + Sedoheptulose 7-phosphate ⇌ D-Erythrose 4-phosphate + D-Fructose 6-phosphate  (cytosol)
   Genes: WP_014297253.1

7. Sedoheptulose 1,7-bisphosphate D-glyceraldehyde-3-phosphate-lyase (FBA3), EC 4.1.2.13
   Sedoheptulose 1,7-bisphosphate ⇌ Dihydroxyacetone phosphate + D-Erythrose 4-phosphate  (cytosol)
   Genes: WP_014296895.1

8. Transketolase (TKT2), EC 2.2.1.1
   D-Erythrose 4-phosphate + D-Xylulose 5-phosphate ⇌ D-Fructose 6-phosphate + Glyceraldehyde 3-phosphate  (cytosol)
   Genes: WP_014296300.1

9. Phosphofructokinase (s7p) (PFK_3), EC 2.7.1.11
   ATP + Sedoheptulose 7-phosphate → ADP + H+ + Sedoheptulose 1,7-bisphosphate  (cytosol)
   Genes: WP_014296156.1 or WP_014297233.1

Genes: WP_014296895.1, WP_014296156.1, WP_014297233.1, WP_014297032.1, WP_014296294.1, WP_014297393.1, WP_014297253.1, WP_014296300.1